One subsystem of EMBL GEMs Defluviimonas indica DSM 24802, a genome-scale metabolic model of Defluviimonas indica DSM 24802: 98 reactions and 51 genes.
The model file names no subsystems; reactions are grouped by the subsystem or pathway that their identifiers have in BiGG, VMH, KEGG or MetaCyc, so a group may be only a fragment of its pathway.

reaction | equation | compartment | EC | gene rule | PMID
2',3'-cyclic-nucleotide phosphodiesterase (UMP) (periplasm) | 2',3'-Cyclic UMP + H2O => 3'-UMP + H+ | periplasm | 3.1.4.16 | WP_092163925.1 | -
3'-nucleotidase (UMP) (periplasm) | 3'-UMP + H2O => Phosphate + Uridine | periplasm | 3.1.3.6 | WP_092163925.1 | -
2',3'-cyclic-nucleotide phosphodiesterase (CMP) (periplasm) | 2',3'-Cyclic CMP + H2O => 3'-cmp + H+ | periplasm | 3.1.4.16 | WP_092163925.1 | -
3'-nucleotidase (CMP) (periplasm) | 3'-cmp + H2O => Cytidine + Phosphate | periplasm | 3.1.3.6 | WP_092163925.1 | -
2',3'-cyclic-nucleotide phosphodiesterase (AMP) (periplasm) | 2',3'-Cyclic AMP + H2O => 3'-AMP + H+ | periplasm | 3.1.4.16 | WP_092163925.1 | -
3'-nucleotidase (AMP) (periplasm) | 3'-AMP + H2O => Adenosine + Phosphate | periplasm | 3.1.3.6 | WP_092163925.1 | -
2',3'-cyclic-nucleotide phosphodiesterase (GMP) (periplasm) | 2',3'-Cyclic GMP + H2O => 3'-GMP + H+ | periplasm | 3.1.4.16 | WP_092163925.1 | -
3'-nucleotidase (GMP) (periplasm) | 3'-GMP + H2O => Guanosine + Phosphate | periplasm | 3.1.3.6 | WP_092163925.1 | -
Adenylate kinase | AMP + ATP <=> 2 ADP | cytosol | 2.7.4.3 | WP_035839295.1 or WP_092164085.1 | -
Adentylate kinase (GTP) | AMP + GTP <=> ADP + GDP | cytosol | 2.7.4.4 | WP_035839295.1 or WP_092164085.1 | -
Adenylate cyclase | ATP => CAMP + Diphosphate | cytosol | 4.6.1.1 | - | -
3',5'-cyclic-nucleotide phosphodiesterase | CAMP + H2O => AMP + H+ | cytosol | 3.1.4.53 | WP_035840149.1 or WP_051646234.1 | -
AMP nucleosidase | AMP + H2O => Adenine + Alpha-D-Ribose 5-phosphate | cytosol | 3.2.2.4 | WP_081825152.1 | -
Adenine deaminase | Adenine + H+ + H2O => Hypoxanthine + Ammonium | cytosol | 3.5.4.2 | WP_035846496.1 | -
Hypoxanthine dehydrogenase | H2O + Hypoxanthine + NAD+ => H+ + NADH + Xanthine | cytosol | 1.17.1.4 | WP_035841183.1 or WP_051645918.1 or (WP_035839094.1 and WP_035839141.1) | -
Purine-nucleoside phosphorylase (Xanthosine) | Phosphate + Xanthosine <=> Alpha-D-Ribose 1-phosphate + Xanthine | cytosol | 2.4.2.1 | WP_035840882.1 | -
Purine-nucleoside phosphorylase (Adenosine) | Adenosine + Phosphate <=> Adenine + Alpha-D-Ribose 1-phosphate | cytosol | 2.4.2.1 | WP_035840882.1 | -
Adenine phosphoribosyltransferase | Adenine + 5-Phospho-alpha-D-ribose 1-diphosphate => AMP + Diphosphate | cytosol | 2.4.2.8 | WP_035845690.1 | -
Purine-nucleoside phosphorylase (Deoxyadenosine) | Deoxyadenosine + Phosphate <=> 2-Deoxy-D-ribose 1-phosphate + Adenine | cytosol | 2.4.2.1 | WP_035840882.1 | -
Deoxyuridine phosphorylase | Deoxyuridine + Phosphate <=> 2-Deoxy-D-ribose 1-phosphate + Uracil | cytosol | 2.4.2.4 | WP_035840882.1 or WP_035846095.1 | -
Purine-nucleoside phosphorylase (Deoxyguanosine) | Deoxyguanosine + Phosphate <=> 2-Deoxy-D-ribose 1-phosphate + Guanine | cytosol | 2.4.2.4 | WP_035840882.1 | -
Purine-nucleoside phosphorylase (Deoxyinosine) | Deoxyinosine + Phosphate <=> 2-Deoxy-D-ribose 1-phosphate + Hypoxanthine | cytosol | 2.4.2.4 | WP_035840882.1 | -
Thymidine phosphorylase | Phosphate + Thymidine <=> 2-Deoxy-D-ribose 1-phosphate + Thymine | cytosol | 2.4.2.4 | WP_035846095.1 | -
Hypoxanthine phosphoribosyltransferase (Hypoxanthine) | Hypoxanthine + 5-Phospho-alpha-D-ribose 1-diphosphate => IMP + Diphosphate | cytosol | 2.4.2.8 | WP_035838045.1 or WP_035843410.1 | -
5'-nucleotidase (IMP) | H2O + IMP => Inosine + Phosphate | cytosol | 3.1.3.5 | WP_051646289.1 | -
Inosine hydrolase | H2O + Inosine => Hypoxanthine + D-Ribose | cytosol | 3.2.2.8 | WP_035841684.1 | -
Purine-nucleoside phosphorylase (Inosine) | Inosine + Phosphate <=> Hypoxanthine + Alpha-D-Ribose 1-phosphate | cytosol | 2.4.2.15 | WP_035840882.1 | -
Purine-nucleoside phosphorylase (Guanosine) | Guanosine + Phosphate <=> Guanine + Alpha-D-Ribose 1-phosphate | cytosol | 2.4.2.15 | WP_035840882.1 | -
Guanine deaminase | Guanine + H+ + H2O => Ammonium + Xanthine | cytosol | 3.5.4.3 | WP_035840907.1 | -
Xanthine dehydrogenase | H2O + NAD+ + Xanthine => H+ + NADH + Urate | cytosol | 1.17.1.4 | WP_035841183.1 or WP_051645918.1 or (WP_035839094.1 and WP_035839141.1) | -
Xanthine phosphoribosyltransferase | 5-Phospho-alpha-D-ribose 1-diphosphate + Xanthine => Diphosphate + Xanthosine 5'-phosphate | cytosol | 2.4.2.8 | WP_035838045.1 | -
5'-nucleotidase (XMP) | H2O + Xanthosine 5'-phosphate => Phosphate + Xanthosine | cytosol | 3.1.3.5 | WP_051646289.1 or WP_092163925.1 | -
Xanthosine hydrolase | H2O + Xanthosine => D-Ribose + Xanthine | cytosol | 3.2.2.1 | WP_035841684.1 | -
Guanine phosphoribosyltransferase | Guanine + 5-Phospho-alpha-D-ribose 1-diphosphate => GMP + Diphosphate | cytosol | 2.4.2.8 | WP_035838045.1 or WP_035843410.1 or WP_035845690.1 | -
Guanylate kinase (GMP:ATP) | ATP + GMP <=> ADP + GDP | cytosol | 2.7.4.8 | WP_035844230.1 | -
5'-nucleotidase (GMP) | GMP + H2O => Guanosine + Phosphate | cytosol | 3.1.3.5 | WP_051646289.1 or WP_092163925.1 | -
Uracil phosphoribosyltransferase | 5-Phospho-alpha-D-ribose 1-diphosphate + Uracil => Diphosphate + UMP | cytosol | 2.4.2.9 | WP_092164062.1 | -
5'-nucleotidase (UMP) | H2O + UMP => Phosphate + Uridine | cytosol | 3.1.3.5 | WP_051646289.1 or WP_092163925.1 | -
UMP kinase | ATP + UMP <=> ADP + UDP | cytosol | 2.7.4.4 | WP_035842277.1 or WP_081825120.1 | -
ATP amine hydrolysis (spontaneous) | ATP + H+ + H2O => ITP + Ammonium | cytosol | 3.5.4.18 | none (spontaneous) | -
Adentylate kinase (ITP) | AMP + ITP <=> ADP + IDP | cytosol | - | WP_035839295.1 or WP_092164085.1 | -
Nucleoside-triphosphatase (ITP) | H2O + ITP => H+ + IDP + Phosphate | cytosol | 3.6.1.5 | WP_092164216.1 | -
Nucleoside triphosphate pyrophosphorylase (itp) | H2O + ITP => H+ + IMP + Diphosphate | cytosol | 3.6.1.8 | WP_035842725.1 | -
Cytosine deaminase | Cytosine + H+ + H2O => Ammonium + Uracil | cytosol | 3.5.4.1 | WP_035846150.1 or WP_092163977.1 | -
Cytidylate kinase (CMP) | ATP + CMP <=> ADP + CDP | cytosol | 2.7.4.25 | WP_035842277.1 | -
Nucleoside-diphosphate kinase (ATP:CDP) | ATP + CDP <=> ADP + CTP | cytosol | 2.7.4.6 | WP_035839295.1 or WP_035843022.1 | -
Nucleoside-triphosphatase (CTP) | CTP + H2O => CDP + H+ + Phosphate | cytosol | 3.6.1.5 | WP_092164216.1 | -
Ribonucleoside-diphosphate reductase (CDP) | CDP + Reduced thioredoxin => DCDP + H2O + Oxidized thioredoxin | cytosol | 1.17.4.1 | WP_035838000.1 or WP_035838344.1 or WP_035839394.1 or WP_035842657.1 | -
Cytidylate kinase (dCMP) | ATP + DCMP <=> ADP + DCDP | cytosol | 2.7.4.25 | WP_035842277.1 | -
Nucleoside-diphosphate kinase (ATP:dCDP) | ATP + DCDP <=> ADP + DCTP | cytosol | 2.7.4.6 | WP_035839295.1 or WP_035843022.1 | -
Nucleoside triphosphate pyrophosphorylase (dctp) | DCTP + H2O => DCMP + H+ + Diphosphate | cytosol | 3.6.1.65 | WP_035842473.1 or WP_092163938.1 | -
5'-nucleotidase (dCMP) | DCMP + H2O => Deoxycytidine + Phosphate | cytosol | 3.1.3.89 | WP_092163925.1 | -
Deoxycytidine deaminase | Deoxycytidine + H+ + H2O => Deoxyuridine + Ammonium | cytosol | 3.5.4.5 | WP_081825179.1 | -
Deoxyuridine kinase (ATP:Deoxyuridine) | ATP + Deoxyuridine => ADP + DUMP + H+ | cytosol | 2.7.1.21 | WP_035839600.1 | -
5'-nucleotidase (dUMP) | DUMP + H2O => Deoxyuridine + Phosphate | cytosol | 3.1.3.89 | WP_092163925.1 | -
Thymidylate synthase | DUMP + 5,10-Methylenetetrahydrofolate => 7,8-Dihydrofolate + DTMP | cytosol | 2.1.1.45 | WP_035837610.1 | -
DTMP kinase | ATP + DTMP <=> ADP + DTDP | cytosol | 2.7.4.9 | WP_035845603.1 | -
Nucleoside-diphosphate kinase (ATP:dTDP) | ATP + DTDP <=> ADP + DTTP | cytosol | 2.7.4.6 | WP_035839295.1 or WP_035843022.1 | -
Nucleoside triphosphate pyrophosphorylase (dttp) | DTTP + H2O => DTMP + H+ + Diphosphate | cytosol | 3.6.1.19 | WP_092163938.1 | -
5'-nucleotidase (dTMP) | DTMP + H2O => Phosphate + Thymidine | cytosol | 3.1.3.89 | WP_092163925.1 | -
Thymidine kinase (ATP:thymidine) | ATP + Thymidine => ADP + DTMP + H+ | cytosol | 2.7.1.21 | WP_035839600.1 | -
Uridylate kinase (dUMP) | ATP + DUMP <=> ADP + DUDP | cytosol | 2.7.4.9 | WP_081825120.1 | -
Nucleoside-diphosphate kinase (ATP:dUDP) | ATP + DUDP <=> ADP + DUTP | cytosol | 2.7.4.6 | WP_035839295.1 or WP_035843022.1 | -
DUTP diphosphatase | DUTP + H2O => DUMP + H+ + Diphosphate | cytosol | 3.6.1.23 | WP_035837384.1 | -
Nucleoside triphosphate pyrophosphorylase (ctp) | CTP + H2O => CMP + H+ + Diphosphate | cytosol | 3.6.1.8 | WP_035842473.1 or WP_092163938.1 | -
Ribonucleoside triphosphate reductase  CTP | CTP + Reduced thioredoxin => DCTP + H2O + Oxidized thioredoxin | cytosol | 1.17.4.2 | WP_051645800.1 | -
Diguanylate cyclase | 2 GTP => 2 Diphosphate + Cyclic diguanosine monophosphate | cytosol | - | WP_035840805.1 or WP_035842185.1 or WP_035844224.1 or WP_035846655.1 or WP_035846720.1 or WP_051645964.1 or WP_051646234.1 or WP_051646282.1 | -
GTP amine hydrolysis (spontaneous) | GTP + H+ + H2O => Ammonium + XTP | cytosol | - | none (spontaneous) | -
Nucleoside triphosphate pyrophosphorylase (xtp) | H2O + XTP => H+ + Diphosphate + Xanthosine 5'-phosphate | cytosol | 3.6.1.66 | WP_035842725.1 | -
Linear diguanylate phosphodiesterase | H2O + 5-Phosphoguanylyl(3->5)guanosine => 2 GMP + H+ | cytosol | - | - | -
Nucleoside-diphosphate kinase (ATP:GDP) | ATP + GDP <=> ADP + GTP | cytosol | 2.7.4.6 | WP_035839295.1 or WP_035843022.1 | -
Nucleoside-diphosphate kinase (ATP:UDP) | ATP + UDP <=> ADP + UTP | cytosol | 2.7.4.6 | WP_035839295.1 or WP_035843022.1 | -
Nucleoside triphosphate pyrophosphorylase (utp) | H2O + UTP => H+ + Diphosphate + UMP | cytosol | 3.6.1.8 | WP_092163938.1 | -
Ribonucleoside triphosphate reductase  UTP | Reduced thioredoxin + UTP => DUTP + H2O + Oxidized thioredoxin | cytosol | 1.17.4.2 | WP_051645800.1 | -
Nicotinate-nucleotide adenylyltransferase | ATP + H+ + Nicotinate D-ribonucleotide <=> Deamino-NAD+ + Diphosphate | cytosol | 2.7.7.18 | WP_035846558.1 | -
5'-nucleotidase (CMP) | CMP + H2O => Cytidine + Phosphate | cytosol | 3.1.3.91 | WP_051646289.1 or WP_092163925.1 | -
Cytidine deaminase | Cytidine + H+ + H2O => Ammonium + Uridine | cytosol | 3.5.4.5 | WP_081825179.1 | -
5'-nucleotidase (AMP) | AMP + H2O => Adenosine + Phosphate | cytosol | 3.1.3.5 | WP_051646289.1 or WP_092163925.1 | -
Adenosine deaminase | Adenosine + H+ + H2O => Inosine + Ammonium | cytosol | 3.5.4.4 | WP_092164063.1 | -
Adenosine kinase | Adenosine + ATP => ADP + AMP + H+ | cytosol | 2.7.1.74 | WP_035839295.1 | -
Nucleoside-triphosphatase (GTP) | GTP + H2O => GDP + H+ + Phosphate | cytosol | 3.6.5.6 | WP_092164216.1 | -
Nucleoside triphosphate pyrophosphorylase (gtp) | GTP + H2O => GMP + H+ + Diphosphate | cytosol | 3.6.1.8 | WP_035842473.1 or WP_092163938.1 | -
Nucleoside triphosphate pyrophosphorylase (atp) | ATP + H2O => AMP + H+ + Diphosphate | cytosol | 3.6.1.8 | WP_092163938.1 | -
Ribonucleoside-diphosphate reductase (ADP) | ADP + Reduced thioredoxin => DADP + H2O + Oxidized thioredoxin | cytosol | 1.17.4.1 | WP_035838000.1 or WP_035838344.1 or WP_035839394.1 or WP_035842657.1 | -
Deoxyadenylate kinase | ATP + DAMP <=> ADP + DADP | cytosol | 2.7.4.3 | WP_035839295.1 or WP_035842600.1 or WP_092164085.1 | -
Nucleoside-diphosphate kinase (ATP:dADP) | ATP + DADP <=> ADP + DATP | cytosol | 2.7.4.6 | WP_035839295.1 or WP_035843022.1 | -
Nucleoside triphosphate pyrophosphorylase (datp) | DATP + H2O => DAMP + H+ + Diphosphate | cytosol | 3.6.1.19 | WP_092163938.1 | -
5'-nucleotidase (dAMP) | DAMP + H2O => Deoxyadenosine + Phosphate | cytosol | 3.1.3.89 | WP_092163925.1 | -
Deoxyadenosine deaminase | Deoxyadenosine + H+ + H2O => Deoxyinosine + Ammonium | cytosol | 3.5.4.4 | WP_092164063.1 | -
Ribonucleoside-diphosphate reductase (GDP) | GDP + Reduced thioredoxin => DGDP + H2O + Oxidized thioredoxin | cytosol | 1.17.4.1 | WP_035838000.1 or WP_035838344.1 or WP_035839394.1 or WP_035842657.1 | -
Deoxyguanylate kinase (dGMP:ATP) | ATP + DGMP <=> ADP + DGDP | cytosol | 2.7.4.8 | WP_035844230.1 | -
Nucleoside-diphosphate kinase (ATP:dGDP) | ATP + DGDP <=> ADP + DGTP | cytosol | 2.7.4.6 | WP_035839295.1 or WP_035843022.1 | -
Nucleoside triphosphate pyrophosphorylase (dgtp) | DGTP + H2O => DGMP + H+ + Diphosphate | cytosol | 3.6.1.19 | WP_035842473.1 or WP_092163938.1 | -
5'-nucleotidase (dGMP) | DGMP + H2O => Deoxyguanosine + Phosphate | cytosol | 3.1.3.89 | WP_092163925.1 | -
Nucleoside triphosphate tripolyhydrolase | DGTP + H2O => Deoxyguanosine + Inorganic triphosphate | cytosol | 3.1.5.1 | WP_035843506.1 | -
Ribonucleoside-diphosphate reductase (UDP) | Reduced thioredoxin + UDP => DUDP + H2O + Oxidized thioredoxin | cytosol | 1.17.4.1 | WP_035838000.1 or WP_035838344.1 or WP_035839394.1 or WP_035842657.1 | -
Ribonucleoside triphosphate reductase  ATP | ATP + Reduced thioredoxin => DATP + H2O + Oxidized thioredoxin | cytosol | 1.17.4.2 | WP_051645800.1 | -
Ribonucleoside triphosphate reductase  GTP | GTP + Reduced thioredoxin => DGTP + H2O + Oxidized thioredoxin | cytosol | 1.17.4.2 | WP_051645800.1 | -

Subsystem: Nucleotide Salvage Pathway